Glycine, serine and threonine metabolism - Yersinia canariae
KEGG pathway yca00260
Organism: Yersinia canariae (Prokaryotes > Bacteria > Enterobacteria > Yersinia)
Derived from the reference map by orthology, which does not show that the pathway is active here.
Only part of this genome's gene assignments is listed here.
Class: Metabolism > Amino acid metabolism

Serine is derived from 3-phospho-D-glycerate, an intermediate of glycolysis, and glycine is derived from serine. Threonine is an essential amino acid, which animals cannot synthesize. In bacteria and plants, threonine is derived from aspartate.

Threonine biosynthesis, aspartate => homoserine => threonine (module M00018, complete in this genome)
Step 1: L-Aspartate => 4-Phospho-L-aspartate. ATP + L-Aspartate <=> ADP + 4-Phospho-L-aspartate (R00480, EC 2.7.2.4). Catalysed by aspartate kinase: lysC (F0T03_19930); bifunctional aspartokinase / homoserine dehydrogenase 1: thrA (F0T03_03590).
Step 2: 4-Phospho-L-aspartate => L-Aspartate 4-semialdehyde. L-Aspartate 4-semialdehyde + Orthophosphate + NADP+ <=> 4-Phospho-L-aspartate + NADPH + H+ (R02291, EC 1.2.1.11). Catalysed by aspartate-semialdehyde dehydrogenase: asd (F0T03_20900).
Step 3: L-Aspartate 4-semialdehyde <=> L-Homoserine. L-Homoserine + NAD+ <=> L-Aspartate 4-semialdehyde + NADH + H+ (R01773, EC 1.1.1.3). Catalysed by bifunctional aspartokinase / homoserine dehydrogenase 1: thrA. Alternatively: L-Homoserine + NADP+ <=> L-Aspartate 4-semialdehyde + NADPH + H+ (R01775, EC 1.1.1.3). Catalysed by bifunctional aspartokinase / homoserine dehydrogenase 1: thrA.
Step 4: L-Homoserine => O-Phospho-L-homoserine. ATP + L-Homoserine <=> ADP + O-Phospho-L-homoserine (R01771, EC 2.7.1.39). Catalysed by homoserine kinase: thrB (F0T03_03595).
Step 5: O-Phospho-L-homoserine => L-Threonine. O-Phospho-L-homoserine + H2O <=> L-Threonine + Orthophosphate (R01466, EC 4.2.3.1). Catalysed by threonine synthase: thrC (F0T03_03600).

Glycine cleavage system (module M00621, complete in this genome)
Step 1: Glycine + Lipoylprotein <=> [Protein]-S8-aminomethyldihydrolipoyllysine + CO2 (R03425, EC 1.4.4.2). Catalysed by glycine cleavage system P protein (glycine dehydrogenase): gcvP (F0T03_17550).
Step 2: [Protein]-S8-aminomethyldihydrolipoyllysine + Tetrahydrofolate <=> Dihydrolipoylprotein + 5,10-Methylenetetrahydrofolate + Ammonia (R04125, EC 2.1.2.10). Catalysed by glycine cleavage system T protein (aminomethyltransferase): gcvT (F0T03_17560).
Step 3: Dihydrolipoylprotein => Lipoylprotein. Dihydrolipoylprotein + NAD+ <=> Lipoylprotein + NADH + H+ (R03815, EC 1.8.1.4). Catalysed by dihydrolipoyl dehydrogenase: F0T03_00645, lpdA (F0T03_04095).
Step 4: From the substrate of step 2: Glycine + Tetrahydrofolate => Ammonia + 5,10-Methylenetetrahydrofolate. Glycine + Tetrahydrofolate + NAD+ <=> 5,10-Methylenetetrahydrofolate + Ammonia + CO2 + NADH + H+ (R01221, EC 1.4.1.27). Catalysed by glycine cleavage system P protein (glycine dehydrogenase): gcvP; dihydrolipoyl dehydrogenase: F0T03_00645, lpdA; glycine cleavage system T protein (aminomethyltransferase): gcvT; glycine cleavage system H protein: gcvH (F0T03_17555).

Serine biosynthesis, glycerate-3P => serine (module M00020, partly present)
Step 1: 3-Phospho-D-glycerate <=> 3-Phosphonooxypyruvate. 3-Phospho-D-glycerate + NAD+ <=> 3-Phosphonooxypyruvate + NADH + H+ (R01513, EC 1.1.1.95). Catalysed by D-3-phosphoglycerate dehydrogenase / 2-oxoglutarate reductase: serA (F0T03_17605).
Step 2: 3-Phosphonooxypyruvate <=> O-Phospho-L-serine. O-Phospho-L-serine + 2-Oxoglutarate <=> 3-Phosphonooxypyruvate + L-Glutamate (R04173, EC 2.6.1.52). Catalysed by phosphoserine aminotransferase: serC (F0T03_08510).
Step 3: O-Phospho-L-serine => L-Serine. Reaction R00582.

Further reactions
* Glycine <=> L-Serine. 5,10-Methylenetetrahydrofolate + Glycine + H2O <=> Tetrahydrofolate + L-Serine (R00945, EC 2.1.2.1). Catalysed by glycine hydroxymethyltransferase: F0T03_05705.
* L-Threonine <=> Glycine. L-Threonine <=> Glycine + Acetaldehyde (R00751, EC 4.1.2.48). Catalysed by threonine aldolase: ltaE (F0T03_08355).
* Glycine <=> L-2-Amino-3-oxobutanoic acid. Acetyl-CoA + Glycine <=> CoA + L-2-Amino-3-oxobutanoic acid (R00371, EC 2.3.1.29). Catalysed by glycine C-acetyltransferase: kbl (F0T03_00375).
* Glycine <=> L-Allothreonine. L-Allothreonine <=> Glycine + Acetaldehyde (R06171, EC 4.1.2.48). Catalysed by threonine aldolase: ltaE.
* L-Allothreonine => L-2-Amino-3-oxobutanoic acid. L-Allothreonine + NADP+ <=> L-2-Amino-3-oxobutanoic acid + NADPH + H+ (R10851, EC 1.1.1.381). Catalysed by 3-hydroxy acid dehydrogenase / malonic semialdehyde reductase: ydfG (F0T03_10865).
* L-Serine <=> D-Serine (R00589, EC 5.1.1.10). Catalysed by amino-acid racemase: F0T03_07400.
* L-Serine => Phosphatidylserine. CDP-diacylglycerol + L-Serine <=> CMP + Phosphatidylserine (R01800, EC 2.7.8.8). Catalysed by CDP-diacylglycerol---serine O-phosphatidyltransferase: pssA (F0T03_16840).
* L-Serine => L-Tryptophan. L-Serine + Indoleglycerol phosphate <=> L-Tryptophan + D-Glyceraldehyde 3-phosphate + H2O (R02722, EC 4.2.1.20). Catalysed by tryptophan synthase alpha chain: trpA (F0T03_11305); tryptophan synthase beta chain: trpB (F0T03_11300).
* D-Glycerate <=> Hydroxypyruvate. D-Glycerate + NAD+ <=> Hydroxypyruvate + NADH + H+ (R01388, EC 1.1.1.81). Catalysed by glyoxylate/hydroxypyruvate/2-ketogluconate reductase: ghrB (F0T03_21575); glyoxylate/hydroxypyruvate reductase: ghrA (F0T03_11885).
* D-Glycerate <=> Hydroxypyruvate. D-Glycerate + NADP+ <=> Hydroxypyruvate + NADPH + H+ (R01392, EC 1.1.1.79, 1.1.1.81). Catalysed by glyoxylate/hydroxypyruvate/2-ketogluconate reductase: ghrB; glyoxylate/hydroxypyruvate reductase: ghrA.
* D-Glycerate => 2-Phospho-D-glycerate. D-Glycerate + ATP <=> 2-Phospho-D-glycerate + ADP (R08572, EC 2.7.1.165). Catalysed by glycerate 2-kinase: F0T03_02265.
* 2-Phospho-D-glycerate <=> 3-Phospho-D-glycerate (R01518, EC 5.4.2.11, 5.4.2.12). Catalysed by 2,3-bisphosphoglycerate-dependent phosphoglycerate mutase: gpmA (F0T03_15220); 2,3-bisphosphoglycerate-independent phosphoglycerate mutase: gpmM (F0T03_00395); 2,3-bisphosphoglycerate-dependent phosphoglycerate mutase: gpmB (F0T03_03565).

Modules complete in this genome
* Threonine biosynthesis, aspartate => homoserine => threonine (M00018)
* Glycine cleavage system (M00621)
